Organism: Ornithorhynchus anatinus. Proteins placed by automatic annotation (unreviewed entries).

Member: aldose 1-epimerase (EC 5.1.3.3). Genes: GALM (K7EFW3)
  alpha-D-glucose = beta-D-glucose [RHEA:10264]
  alpha-D-galactose = beta-D-galactose [RHEA:28675]
Member: UDP-glucose--hexose-1-phosphate uridylyltransferase (EC 2.7.7.12). Genes: GALT (A0A6I8N6R2)
  alpha-D-galactose 1-phosphate + UDP-alpha-D-glucose = alpha-D-glucose 1-phosphate + UDP-alpha-D-galactose [RHEA:13989]
Member: UDP-glucose 4-epimerase (EC 5.1.3.2); UDP-N-acetylglucosamine 4-epimerase (EC 5.1.3.7). Genes: GALE (A0A6I8N640)
  UDP-alpha-D-glucose = UDP-alpha-D-galactose [RHEA:22168]
  UDP-N-acetyl-alpha-D-glucosamine = UDP-N-acetyl-alpha-D-galactosamine [RHEA:20517]

Pathway: galactose metabolism (carbohydrate metabolism) in Ornithorhynchus anatinus.
